A KEGG organism pathway
Organism: Microbacterium neungamense (Prokaryotes > Bacteria > Actinomycetota > Microbacterium)
The steps and any description are KEGG's general ones. This genome's genes are matched to them by orthology.

Reaction sequence 1 (genes listed for only part of it):
1. GTP => Formamidopyrimidine nucleoside triphosphate. GTP + H2O <=> Formamidopyrimidine nucleoside triphosphate (R00428, EC 3.5.4.16). Catalysed by GTP cyclohydrolase IA: JSY13_01380, JSY13_01620.
2. Formamidopyrimidine nucleoside triphosphate => 2,5-Diaminopyrimidine nucleoside triphosphate. Formamidopyrimidine nucleoside triphosphate + H2O <=> 2,5-Diaminopyrimidine nucleoside triphosphate + Formate (R05046, EC 3.5.4.16). Catalysed by GTP cyclohydrolase IA: JSY13_01380, JSY13_01620.
3. 2,5-Diaminopyrimidine nucleoside triphosphate <=> 2,5-Diamino-6-(5'-triphosphoryl-3',4'-trihydroxy-2'-oxopentyl)-amino-4-oxopyrimidine (R05048, EC 3.5.4.16). Catalysed by GTP cyclohydrolase IA: JSY13_01380, JSY13_01620.
4. 2,5-Diamino-6-(5'-triphosphoryl-3',4'-trihydroxy-2'-oxopentyl)-amino-4-oxopyrimidine => 7,8-Dihydroneopterin 3'-triphosphate. 7,8-Dihydroneopterin 3'-triphosphate + H2O <=> 2,5-Diamino-6-(5'-triphosphoryl-3',4'-trihydroxy-2'-oxopentyl)-amino-4-oxopyrimidine (R04639, EC 3.5.4.16). Catalysed by GTP cyclohydrolase IA: JSY13_01380, JSY13_01620.
5. 7,8-Dihydroneopterin 3'-triphosphate => Dihydroneopterin phosphate. Reaction R04638. No gene is listed for this step.
6. Dihydroneopterin phosphate => 7,8-Dihydroneopterin. Reaction R04621. No gene is listed for this step.
7. 7,8-Dihydroneopterin => 6-(Hydroxymethyl)-7,8-dihydropterin. 7,8-Dihydroneopterin <=> Glycolaldehyde + 6-(Hydroxymethyl)-7,8-dihydropterin (R03504, EC 4.1.2.25). Catalysed by 7,8-dihydroneopterin aldolase/epimerase/oxygenase: folB (JSY13_01390).
8. 6-(Hydroxymethyl)-7,8-dihydropterin => 6-Hydroxymethyl-7,8-dihydropterin diphosphate. ATP + 6-(Hydroxymethyl)-7,8-dihydropterin <=> AMP + 6-Hydroxymethyl-7,8-dihydropterin diphosphate (R03503, EC 2.7.6.3). Catalysed by 2-amino-4-hydroxy-6-hydroxymethyldihydropteridine diphosphokinase: folK (JSY13_01395).
9. From the product of step 7: 6-(Hydroxymethyl)-7,8-dihydropterin => Dihydropteroate. 6-(Hydroxymethyl)-7,8-dihydropterin + 4-Aminobenzoate <=> Dihydropteroate + H2O (R03066, EC 2.5.1.15). Catalysed by dihydropteroate synthase: folP (JSY13_01385), folP (JSY13_01630).
10. From the product of step 8: 6-Hydroxymethyl-7,8-dihydropterin diphosphate => Dihydropteroate. 6-Hydroxymethyl-7,8-dihydropterin diphosphate + 4-Aminobenzoate <=> Diphosphate + Dihydropteroate (R03067, EC 2.5.1.15). Catalysed by dihydropteroate synthase: folP.
11. Dihydropteroate => Dihydrofolate. ATP + Dihydropteroate + L-Glutamate <=> ADP + Orthophosphate + Dihydrofolate (R02237, EC 6.3.2.12, 6.3.2.17). Catalysed by dihydrofolate synthase / folylpolyglutamate synthase: JSY13_07450.
12. Dihydrofolate <=> Tetrahydrofolate. Tetrahydrofolate + NAD+ <=> Dihydrofolate + NADH + H+ (R00936, EC 1.5.1.3). Catalysed by dihydrofolate reductase: JSY13_04900. Alternatively: Tetrahydrofolate + NADP+ <=> Dihydrofolate + NADPH + H+ (R00939, EC 1.5.1.3). Catalysed by dihydrofolate reductase: JSY13_04900.

Further reactions:
  GTP => 2,5-Diamino-6-(5-phospho-D-ribosylamino)pyrimidin-4(3H)-one. GTP + 4 H2O <=> Formate + 2,5-Diamino-6-(5-phospho-D-ribosylamino)pyrimidin-4(3H)-one + 2 Orthophosphate (R00425, EC 3.5.4.25). Catalysed by 3,4-dihydroxy 2-butanone 4-phosphate synthase / GTP cyclohydrolase II: ribA (JSY13_03020).
  Precursor Z => Molybdopterin. Precursor Z + 2 Thiocarboxy-[sulfur-carrier protein] <=> Molybdopterin + 2 Sulfur-carrier protein (R09395, EC 2.8.1.12). Catalysed by molybdopterin synthase catalytic subunit: JSY13_09270.
  7,8-Dihydroneopterin => 7,8-Dihydroxanthopterin. 7,8-Dihydroneopterin + Oxygen <=> 7,8-Dihydroxanthopterin + Formate + Glycolaldehyde (R11037, EC 1.13.11.81). Catalysed by 7,8-dihydroneopterin aldolase/epimerase/oxygenase: folB.
  7,8-Dihydroneopterin <=> 7,8-Dihydromonapterin (R11073, EC 5.1.99.8). Catalysed by 7,8-dihydroneopterin aldolase/epimerase/oxygenase: folB.
  Dihydrofolate <=> Folate. Dihydrofolate + NAD+ <=> Folate + NADH + H+ (R02235, EC 1.5.1.3). Catalysed by dihydrofolate reductase: JSY13_04900.
  Folate => Tetrahydrofolate. Tetrahydrofolate + 2 NAD+ <=> Folate + 2 NADH + 2 H+ (R00937, EC 1.5.1.3). Catalysed by dihydrofolate reductase: JSY13_04900.
  Tetrahydrofolate <=> THF-L-glutamate. ATP + Tetrahydrofolate + L-Glutamate <=> ADP + Orthophosphate + THF-L-glutamate (R00942, EC 6.3.2.17). Catalysed by dihydrofolate synthase / folylpolyglutamate synthase: JSY13_07450.
  Folate => Tetrahydrofolate. Tetrahydrofolate + 2 NADP+ <=> Folate + 2 NADPH + 2 H+ (R00940, EC 1.5.1.3). Catalysed by dihydrofolate reductase: JSY13_04900.
  Dihydrofolate <=> Folate. Dihydrofolate + NADP+ <=> Folate + NADPH + H+ (R02236, EC 1.5.1.3). Catalysed by dihydrofolate reductase: JSY13_04900.
  7,8-Dihydrobiopterin => Tetrahydrobiopterin. Tetrahydrobiopterin + NADP+ <=> 7,8-Dihydrobiopterin + NADPH + H+ (R11765, EC 1.5.1.3). Catalysed by dihydrofolate reductase: JSY13_04900.
  Chorismate => 4-Amino-4-deoxychorismate. Chorismate + L-Glutamine <=> 4-Amino-4-deoxychorismate + L-Glutamate (R01716, EC 2.6.1.85). Catalysed by para-aminobenzoate synthetase component II: JSY13_00155; para-aminobenzoate synthetase: pabB (JSY13_07305).
  4-Amino-4-deoxychorismate => 4-Aminobenzoate. 4-Amino-4-deoxychorismate <=> 4-Aminobenzoate + Pyruvate (R05553, EC 4.1.3.38). Catalysed by 4-amino-4-deoxychorismate lyase: JSY13_09745.
  THF-polyglutamate <=> THF-polyglutamate. ATP + THF-polyglutamate(n) + L-Glutamate <=> ADP + Orthophosphate + THF-polyglutamate(n+1) (R04241, EC 6.3.2.17). Catalysed by dihydrofolate synthase / folylpolyglutamate synthase: JSY13_07450.

The pathway described above: Folate biosynthesis - Microbacterium neungamense
KEGG pathway mnf00790
Class: Metabolism > Metabolism of cofactors and vitamins
